Alpha-ribazole biosynthesis in Antrihabitans cavernicola

Class: Nucleoside biosynthesis. Proteins placed by automatic annotation (unreviewed entries).

Sub-pathway: alpha-ribazole from 5,6-dimethylbenzimidazole
Step 1 of 2: nicotinate-nucleotide--dimethylbenzimidazole phosphoribosyltransferase (EC 2.4.2.21). Genes: cobT (FOY51_11460, A0A5A7SD34)
  5,6-dimethylbenzimidazole + nicotinate beta-D-ribonucleotide = alpha-ribazole 5'-phosphate + nicotinate + H(+) [RHEA:11196]
